Acetyl-CoA biosynthesis in Thioflexithrix psekupsensis

Class: Metabolic intermediate biosynthesis. Proteins placed by automatic annotation (unreviewed entries).

Sub-pathway: acetyl-CoA from acetate
Step 1 of 2: acetate kinase (EC 2.7.2.1). Genes: ackA (TPSD3_16970, A0A251X4E2)
  acetate + ATP = acetyl phosphate + ADP [RHEA:11352]
